(R)-pantothenate biosynthesis in Bacillus thuringiensis

Class: Cofactor biosynthesis. Proteins placed by automatic annotation (unreviewed entries).

Sub-pathway: (R)-pantoate from 3-methyl-2-oxobutanoate
Step 1 of 2: 3-methyl-2-oxobutanoate hydroxymethyltransferase (EC 2.1.2.11). Genes: panB (CAB88_07335, A0A1B1L379)
  (6R)-5,10-methylene-5,6,7,8-tetrahydrofolate + 3-methyl-2-oxobutanoate + H2O = 2-dehydropantoate + (6S)-5,6,7,8-tetrahydrofolate [RHEA:11824]
Step 2 of 2: 2-dehydropantoate 2-reductase (EC 1.1.1.169). Genes: CAB88_08760 (A0A1W6WKY2), CAB88_20030 (A0A1W6WSL4)
  (R)-pantoate + NADP(+) = 2-dehydropantoate + NADPH + H(+) [RHEA:16233]

Sub-pathway: beta-alanine from L-aspartate
Step 1 of 1: aspartate 1-decarboxylase (EC 4.1.1.11). Genes: panD (CAB88_07345, A0A0N8VHK1)
  L-aspartate + H(+) = beta-alanine + CO2 [RHEA:19497]

Sub-pathway: (R)-pantothenate from (R)-pantoate and beta-alanine
Step 1 of 1: pantoate--beta-alanine ligase (AMP-forming) (EC 6.3.2.1). Genes: panC (CAB88_07340, A0A1W6WL03)
  (R)-pantoate + beta-alanine + ATP = (R)-pantothenate + AMP + diphosphate + H(+) [RHEA:10912]
